A KEGG organism pathway
Organism: Salvelinus sp. IW2-2015 (Arctic char) (Eukaryotes > Animals > Fishes > other Teleostei)
Genes are placed on KEGG's reference pathway by orthology. The organism may not use every step.

## Genes
* 111957043: ubiquitin-conjugating enzyme E2 R1 isoform X1 [K02207; EC 2.3.2.23]
* 111957868: ubiquitin-conjugating enzyme E2 R2 [K02207; EC 2.3.2.23]
* 111962681: ubiquitin-conjugating enzyme E2 R2 isoform X1 [K02207; EC 2.3.2.23]
* 111970423: ubiquitin-conjugating enzyme E2 R2 isoform X1 [K02207; EC 2.3.2.23]
* 111972125: ubiquitin-conjugating enzyme E2 R2 [K02207; EC 2.3.2.23]
* 111974621: ubiquitin-conjugating enzyme E2 R2 [K02207; EC 2.3.2.23]
* 111975679: ubiquitin-conjugating enzyme E2 R2 [K02207; EC 2.3.2.23]
* 111979782: ubiquitin-conjugating enzyme E2 R1 [K02207; EC 2.3.2.23]
* 111952394: ubiquitin-60S ribosomal protein L40 [K02927]
* 111956783: ubiquitin-60S ribosomal protein L40 [K02927]
* 111976039: ubiquitin-60S ribosomal protein L40 [K02927]
* 111979405: ubiquitin-60S ribosomal protein L40 [K02927]
* 111951632: ubiquitin-40S ribosomal protein S27a [K02977]
* 111978248: ubiquitin-40S ribosomal protein S27a [K02977]
* 111980468: S-phase kinase-associated protein 1 [K03094]
* 112069674: S-phase kinase-associated protein 1 [K03094]
* traf6 (112077783): LOW QUALITY PROTEIN: TNF receptor-associated factor 6 [K03175; EC 2.3.2.27]
* 111972220: LOW QUALITY PROTEIN: ubiquitin-like modifier-activating enzyme 1 [K03178; EC 6.2.1.45]
* 112074108: LOW QUALITY PROTEIN: ubiquitin-like modifier-activating enzyme 1 [K03178; EC 6.2.1.45]
* 111956716: cullin-1 [K03347]
* cul1b (111972868): cullin-1 [K03347]
* 111979265: cullin-1 [K03347]
* anapc1 (111977784): anaphase-promoting complex subunit 1 isoform X1 [K03348]
* anapc2 (111961635): anaphase-promoting complex subunit 2 [K03349]
* 111963997: anaphase-promoting complex subunit 2-like [K03349]
* cdc27 (111981766): cell division cycle protein 27 homolog [K03350]
* anapc4 (111975993): LOW QUALITY PROTEIN: anaphase-promoting complex subunit 4 isoform X1 [K03351]
* anapc5 (111957366): anaphase-promoting complex subunit 5 [K03352]
* 111959659: cell division cycle protein 16 homolog isoform X1 [K03353]
* cdc16 (111973294): LOW QUALITY PROTEIN: cell division cycle protein 16 homolog isoform X1 [K03353]
* anapc7 (111957698): anaphase-promoting complex subunit 7 [K03354]
* 111974498: anaphase-promoting complex subunit 7 [K03354]
* 111950402: cell division cycle protein 23 homolog [K03355]
* 111964293: cell division cycle protein 23 homolog isoform X1 [K03355]
* anapc10 (112073561): anaphase-promoting complex subunit 10 [K03357]
* anapc11 (112080745): anaphase-promoting complex subunit 11 [K03358]
* 111961742: anaphase-promoting complex subunit CDC26 [K03359]
* cdc26 (111963923): anaphase-promoting complex subunit CDC26 [K03359]
* 111950483: F-box/WD repeat-containing protein 11 isoform X1 [K03362]
* fbxw11a (111965609): F-box/WD repeat-containing protein 11 isoform X1 [K03362]
* 111980848: F-box/WD repeat-containing protein 11 [K03362]
* 112073251: F-box/WD repeat-containing protein 11 isoform X1 [K03362]
* cdc20 (111979180): cell division cycle protein 20 homolog [K03363]
* fzr1b (111956656): fizzy-related protein homolog [K03364]
* 111956749: fizzy-related protein homolog [K03364]
* 111975596: fizzy-related protein homolog isoform X1 [K03364]
* 111979446: fizzy-related protein homolog isoform X1 [K03364]
* 111965561: RING-box protein 1-like [K03868; EC 2.3.2.32]
* 111981970: RING-box protein 1 [K03868; EC 2.3.2.32]
* 112072990: RING-box protein 1 [K03868; EC 2.3.2.32]
* 111960619: cullin-3 isoform X2 [K03869]
* 111979235: cullin-3 isoform X1 [K03869]
* 111982838: cullin-3 [K03869]
* 111953437: cullin-2 isoform X1 [K03870]
* 111973082: cullin-2 isoform X1 [K03870]
* vhl (111966645): von Hippel-Lindau disease tumor suppressor [K03871]
* 112072668: elongin-C-like [K03872]
* 112075996: elongin-C [K03872]
* 111977673: elongin-B-like [K03873]
* elob (111980434): elongin-B [K03873]
* 112075686: elongin-B-like [K03873]
* skp2 (111961421): S-phase kinase-associated protein 2-like isoform X1 [K03875]
* skp2 (111981396): S-phase kinase-associated protein 2 isoform X1 [K03875]
* map3k1 (111961944): LOW QUALITY PROTEIN: mitogen-activated protein kinase kinase kinase 1 [K04416; EC 2.7.11.25]
* 111963818: mitogen-activated protein kinase kinase kinase 1 isoform X1 [K04416; EC 2.7.11.25]
* siah1 (111952772): E3 ubiquitin-protein ligase Siah1 isoform X1 [K04506; EC 2.3.2.27]
* 112069681: E3 ubiquitin-protein ligase Siah1-like isoform X1 [K04506; EC 2.3.2.27]
* 111961370: ubiquitin-conjugating enzyme E2 L3 [K04552; EC 2.3.2.23]
* 111981093: ubiquitin-conjugating enzyme E2 L3 [K04552; EC 2.3.2.23]
* 112068615: ubiquitin-conjugating enzyme E2 L3-like [K04552; EC 2.3.2.23]
* ube2j2 (112077343): ubiquitin-conjugating enzyme E2 J2-like [K04554; EC 2.3.2.23]
* ube2g2 (112074332): ubiquitin-conjugating enzyme E2 G2 [K04555; EC 2.3.2.23]
* prkn (111951983): E3 ubiquitin-protein ligase parkin [K04556; EC 2.3.2.31]
* 111965617: ubiquitin-conjugating enzyme E2 K [K04649; EC 2.3.2.23]
* 111967397: ubiquitin-conjugating enzyme E2 K [K04649; EC 2.3.2.23]
* 111952649: E3 ubiquitin-protein ligase SMURF2 isoform X1 [K04678; EC 2.3.2.26]
* 111980654: LOW QUALITY PROTEIN: E3 ubiquitin-protein ligase SMURF2-like [K04678; EC 2.3.2.26]
* 112079923: suppressor of cytokine signaling 1-like [K04694]
* 111968144: suppressor of cytokine signaling 3 [K04696]
* 111978620: suppressor of cytokine signaling 3 [K04696]
* 112077116: LOW QUALITY PROTEIN: suppressor of cytokine signaling 3-like [K04696]
* cbl (111949371): E3 ubiquitin-protein ligase CBL isoform X1 [K04707; EC 2.3.2.27]
* 111951111: E3 ubiquitin-protein ligase CBL [K04707; EC 2.3.2.27]
* 111981389: E3 ubiquitin-protein ligase CBL [K04707; EC 2.3.2.27]
* xiap (111965995): E3 ubiquitin-protein ligase XIAP [K04725; EC 2.3.2.27]
* 112072521: E3 ubiquitin-protein ligase XIAP-like isoform X1 [K04725; EC 2.3.2.27]
* wwp2 (111952265): NEDD4-like E3 ubiquitin-protein ligase WWP2 isoform X1 [K05630; EC 2.3.2.26]
* 111962302: NEDD4-like E3 ubiquitin-protein ligase WWP2 isoform X1 [K05630; EC 2.3.2.26]
* 111961855: E3 ubiquitin-protein ligase Itchy [K05632; EC 2.3.2.26]
* 111966565: E3 ubiquitin-protein ligase Itchy [K05632; EC 2.3.2.26]
* 111970506: E3 ubiquitin-protein ligase Itchy isoform X1 [K05632; EC 2.3.2.26]
* itchb (111976971): E3 ubiquitin-protein ligase Itchy isoform X1 [K05632; EC 2.3.2.26]
* wwp1 (111973057): NEDD4-like E3 ubiquitin-protein ligase WWP1 [K05633; EC 2.3.2.26]
* mdm2 (112078930): E3 ubiquitin-protein ligase Mdm2 [K06643; EC 2.3.2.27]
* ube2c (111961756): ubiquitin-conjugating enzyme E2 C [K06688; EC 2.3.2.23]
* ube2c (111970518): ubiquitin-conjugating enzyme E2 C [K06688; EC 2.3.2.23]
* 111950317: ubiquitin-conjugating enzyme E2 D2 [K06689; EC 2.3.2.23]
* 111951979: ubiquitin-conjugating enzyme E2 D4 [K06689; EC 2.3.2.23]
* 111957642: ubiquitin-conjugating enzyme E2 D4 [K06689; EC 2.3.2.23]
* ube2d2 (111964326): ubiquitin-conjugating enzyme E2 D2 isoform X1 [K06689; EC 2.3.2.23]
* 111965630: ubiquitin-conjugating enzyme E2 D2 isoform X1 [K06689; EC 2.3.2.23]
* ube2d2 (111965969): ubiquitin-conjugating enzyme E2 D2 [K06689; EC 2.3.2.23]
* 111967246: ubiquitin-conjugating enzyme E2 D2 [K06689; EC 2.3.2.23]
* 111967409: ubiquitin-conjugating enzyme E2 D2 isoform X1 [K06689; EC 2.3.2.23]
* ube2d4 (111974111): ubiquitin-conjugating enzyme E2 D4 isoform X1 [K06689; EC 2.3.2.23]
* 111978677: ubiquitin-conjugating enzyme E2 D4 [K06689; EC 2.3.2.23]
* 111957690: rho-related BTB domain-containing protein 2-like isoform X1 [K07868]
* 111957764: rho-related BTB domain-containing protein 1-like isoform X1 [K07868]
* 111974051: rho-related BTB domain-containing protein 2 [K07868]
* rhobtb4 (111974746): rho-related BTB domain-containing protein 2 isoform X1 [K07868]
* mid1 (111959610): E3 ubiquitin-protein ligase Midline-1 isoform X1 [K08285; EC 2.3.2.27]
* 111970892: E3 ubiquitin-protein ligase Midline-1 [K08285; EC 2.3.2.27]
* 112067745: E3 ubiquitin-protein ligase Midline-1-like [K08285; EC 2.3.2.27]
* 112068350: E3 ubiquitin-protein ligase Midline-1-like isoform X1 [K08285; EC 2.3.2.27]
* ubc (111963870): ubiquitin B/C [K08770]
* 111968255: STIP1 homology and U box-containing protein 1-like [K09561; EC 2.3.2.27]
* stub1 (111978083): STIP1 homology and U box-containing protein 1 [K09561; EC 2.3.2.27]
* 112074230: STIP1 homology and U box-containing protein 1-like [K09561; EC 2.3.2.27]
* fbxo2 (111970024): F-box only protein 2 [K10099]
* ddb2 (112077473): DNA damage-binding protein 2 [K10140]
* cop1 (111956730): E3 ubiquitin-protein ligase RFWD2 isoform X1 [K10143; EC 2.3.2.27]
* 111979409: E3 ubiquitin-protein ligase RFWD2 isoform X1 [K10143; EC 2.3.2.27]
* 111958098: RING finger and CHY zinc finger domain-containing protein 1 [K10144; EC 2.3.2.27]
* 111974802: RING finger and CHY zinc finger domain-containing protein 1 [K10144; EC 2.3.2.27]
* fbxw7 (112071254): F-box/WD repeat-containing protein 7 [K10260]
* 112071953: F-box/WD repeat-containing protein 7-like [K10260]
* fbxw8 (111974727): F-box/WD repeat-containing protein 8 isoform X1 [K10264]
* fbxo4 (111974079): F-box only protein 4 [K10291]
* klhl13 (111950639): kelch-like protein 13 isoform X1 [K10447]
* 111959539: kelch-like protein 9 [K10447]
* 111964221: kelch-like protein 13 isoform X1 [K10447]
* 111978717: kelch-like protein 9 [K10447]
* keap1a (111953544): kelch-like ECH-associated protein 1 [K10456]
* keap1b (112076012): LOW QUALITY PROTEIN: kelch-like ECH-associated protein 1 [K10456]
* ercc8 (111958087): DNA excision repair protein ERCC-8 isoform X1 [K10570]
* 111952937: DET1 homolog [K10571]
* det1 (111962263): DET1 homolog [K10571]
* ube2al (111959595): ubiquitin-conjugating enzyme E2 A isoform X1 [K10573; EC 2.3.2.23]
* ube2a (111965878): ubiquitin-conjugating enzyme E2 A [K10573; EC 2.3.2.23]
* 111967628: ubiquitin-conjugating enzyme E2 A [K10573; EC 2.3.2.23]
* 111979280: ubiquitin-conjugating enzyme E2 A [K10573; EC 2.3.2.23]
* 111981901: ubiquitin-conjugating enzyme E2 B [K10574; EC 2.3.2.23]
* 112069676: ubiquitin-conjugating enzyme E2 B-like isoform X1 [K10574; EC 2.3.2.23]
* 111950772: ubiquitin-conjugating enzyme E2 G1 [K10575; EC 2.3.2.23]
* 111957699: ubiquitin-conjugating enzyme E2 G1 isoform X1 [K10575; EC 2.3.2.23]
* 111961682: ubiquitin-conjugating enzyme E2 G1 [K10575; EC 2.3.2.23]
* 111963971: ubiquitin-conjugating enzyme E2 G1 [K10575; EC 2.3.2.23]
* 111975081: ubiquitin-conjugating enzyme E2 G1 [K10575; EC 2.3.2.23]
* ube2g1a (111981381): ubiquitin-conjugating enzyme E2 G1 [K10575; EC 2.3.2.23]
* 111962564: ubiquitin-conjugating enzyme E2 H isoform X1 [K10576; EC 2.3.2.23]
* 112069642: ubiquitin-conjugating enzyme E2 H [K10576; EC 2.3.2.23]
* 111976705: SUMO-conjugating enzyme UBC9-B isoform X1 [K10577]
* ube2i (111978296): SUMO-conjugating enzyme UBC9 isoform X1 [K10577]
* ube2ia (111980389): SUMO-conjugating enzyme UBC9-B isoform X1 [K10577]
* 111981343: SUMO-conjugating enzyme UBC9 [K10577]
* 111981399: SUMO-conjugating enzyme UBC9 [K10577]
* 111954415: ubiquitin-conjugating enzyme E2 J1 [K10578; EC 2.3.2.23]
* ube2j1 (111973097): ubiquitin-conjugating enzyme E2 J1 [K10578; EC 2.3.2.23]
* 111981318: NEDD8-conjugating enzyme Ubc12 [K10579; EC 2.3.2.34]
* 111981519: NEDD8-conjugating enzyme Ubc12 [K10579; EC 2.3.2.34]
* 111952597: ubiquitin-conjugating enzyme E2 N [K10580; EC 2.3.2.23]
* 111962492: ubiquitin-conjugating enzyme E2 N [K10580; EC 2.3.2.23]
* 111981871: ubiquitin-conjugating enzyme E2 N [K10580; EC 2.3.2.23]
* 111981880: ubiquitin-conjugating enzyme E2 N [K10580; EC 2.3.2.23]
* 111982385: LOW QUALITY PROTEIN: (E3-independent) E2 ubiquitin-conjugating enzyme UBE2O-like [K10581; EC 2.3.2.24]
* 111955116: ubiquitin-conjugating enzyme E2Q-like protein 1 [K10582; EC 2.3.2.23]
* 111955570: ubiquitin-conjugating enzyme E2Q-like protein 1 [K10582; EC 2.3.2.23]
* 111969307: ubiquitin-conjugating enzyme E2 Q2 isoform X1 [K10582; EC 2.3.2.23]
* 111969326: ubiquitin-conjugating enzyme E2 Q2 isoform X1 [K10582; EC 2.3.2.23]
* 111971805: ubiquitin-conjugating enzyme E2 Q2 [K10582; EC 2.3.2.23]
* ube2s (112071218): ubiquitin-conjugating enzyme E2 S [K10583; EC 2.3.2.23]
* ube2u (111979108): ubiquitin-conjugating enzyme E2 U [K10584; EC 2.3.2.23]
* 111980591: ubiquitin-conjugating enzyme E2 Z [K10585; EC 2.3.2.23]
* 112080684: ubiquitin-conjugating enzyme E2 Z-like [K10585; EC 2.3.2.23]
* birc6 (111951839): LOW QUALITY PROTEIN: baculoviral IAP repeat-containing protein 6-like [K10586; EC 2.3.2.23]
* 111977543: baculoviral IAP repeat-containing protein 6 isoform X1 [K10586; EC 2.3.2.23]
* 111957631: ubiquitin-protein ligase E3B isoform X1 [K10588; EC 2.3.2.26]
* 111973853: ubiquitin-protein ligase E3B [K10588; EC 2.3.2.26]
* 111953417: ubiquitin-protein ligase E3C [K10589; EC 2.3.2.26]
* 111973150: ubiquitin-protein ligase E3C [K10589; EC 2.3.2.26]
* 111949337: E3 ubiquitin-protein ligase TRIP12 isoform X1 [K10590; EC 2.3.2.26]
* 111949606: E3 ubiquitin-protein ligase TRIP12 isoform X1 [K10590; EC 2.3.2.26]
* 111969393: E3 ubiquitin-protein ligase NEDD4-like isoform X1 [K10591; EC 2.3.2.26]
* nedd4 (111969403): E3 ubiquitin-protein ligase NEDD4 isoform X1 [K10591; EC 2.3.2.26]
* 111966132: LOW QUALITY PROTEIN: E3 ubiquitin-protein ligase HUWE1-like [K10592; EC 2.3.2.26]
* huwe1 (111976643): LOW QUALITY PROTEIN: E3 ubiquitin-protein ligase HUWE1-like [K10592; EC 2.3.2.26]
* ubr5 (112073384): E3 ubiquitin-protein ligase UBR5 [K10593; EC 2.3.2.26]
* 111980065: LOW QUALITY PROTEIN: probable E3 ubiquitin-protein ligase HERC1 [K10594; EC 2.3.2.26]
* 111949702: ubiquitin conjugation factor E4 A-like [K10596; EC 2.3.2.27]
* ube4a (111960555): ubiquitin conjugation factor E4 A [K10596; EC 2.3.2.27]
* ube4b (111966489): ubiquitin conjugation factor E4 B isoform X1 [K10597; EC 2.3.2.27]
* 111976466: ubiquitin conjugation factor E4 B isoform X1 [K10597; EC 2.3.2.27]
* 111965628: pre-mRNA-processing factor 19 isoform X1 [K10599; EC 2.3.2.27]
* 111967406: pre-mRNA-processing factor 19 [K10599; EC 2.3.2.27]
* 111971646: pre-mRNA-processing factor 19 [K10599; EC 2.3.2.27]
* 112068277: pre-mRNA-processing factor 19 [K10599; EC 2.3.2.27]
* ubox5 (111957945): RING finger protein 37 isoform X1 [K10600; EC 2.3.2.27]
* 111974726: RING finger protein 37 [K10600; EC 2.3.2.27]
* 111966017: E3 ubiquitin-protein ligase synoviolin [K10601; EC 2.3.2.27]
* 111967177: E3 ubiquitin-protein ligase synoviolin [K10601; EC 2.3.2.27]
* aire (111956959): autoimmune regulator [K10603]
* 111981146: probable E3 ubiquitin-protein ligase MGRN1 isoform X1 [K10604; EC 2.3.2.27]
* 112081359: probable E3 ubiquitin-protein ligase MGRN1 [K10604; EC 2.3.2.27]
* brca1 (111977731): breast cancer type 1 susceptibility protein isoform X1 [K10605; EC 2.3.2.27]
* fancl (111951628): E3 ubiquitin-protein ligase FANCL [K10606; EC 2.3.2.27]
* trim32 (111964037): E3 ubiquitin-protein ligase TRIM32 [K10607; EC 2.3.2.27]
* trim37 (111950506): E3 ubiquitin-protein ligase TRIM37 isoform X1 [K10608; EC 2.3.2.27]
* 111980820: E3 ubiquitin-protein ligase TRIM37-like [K10608; EC 2.3.2.27]
* 111965865: cullin-4B isoform X1 [K10609]
* cul4b (111967617): cullin-4B isoform X1 [K10609]
* 111969195: DNA damage-binding protein 1 [K10610]
* 111974035: DNA damage-binding protein 1 [K10610]
* 111949351: RING-box protein 2 [K10611]
* 111949558: RING-box protein 2 isoform X1 [K10611]
* 111949487: cullin-5 [K10612]
* 111950661: cullin-5 isoform X1 [K10612]
* 111980579: cullin-5 isoform X1 [K10612]
* 112072674: cullin-5-like isoform X1 [K10612]
* herc4 (111951785): probable E3 ubiquitin-protein ligase HERC4 isoform X1 [K10615; EC 2.3.2.26]
* 111949508: SUMO-activating enzyme subunit 1 [K10684; EC 6.2.1.45]
* sae1 (111949519): SUMO-activating enzyme subunit 1 isoform X1 [K10684; EC 6.2.1.45]
* 111952825: SUMO-activating enzyme subunit 2 [K10685; EC 6.2.1.45]
* 111960973: SUMO-activating enzyme subunit 2 [K10685; EC 6.2.1.45]
* 111966608: NEDD8-activating enzyme E1 catalytic subunit isoform X1 [K10686; EC 6.2.1.64]
* 111969932: NEDD8-activating enzyme E1 catalytic subunit isoform X1 [K10686; EC 6.2.1.64]
* 111976991: NEDD8-activating enzyme E1 catalytic subunit isoform X1 [K10686; EC 6.2.1.64]
* 111959719: NEDD8-conjugating enzyme UBE2F-like isoform X1 [K10687; EC 2.3.2.34]
* 111976652: NEDD8-conjugating enzyme UBE2F isoform X1 [K10687; EC 2.3.2.34]
* ube2w (112072669): ubiquitin-conjugating enzyme E2 W [K10688; EC 2.3.2.23, 2.3.2.25]
* anapc13 (111982152): anaphase-promoting complex subunit 13 [K12456]
* nedd4l (111980494): LOW QUALITY PROTEIN: E3 ubiquitin-protein ligase NEDD4-like [K13305; EC 2.3.2.26]
* birc2 (112072902): LOW QUALITY PROTEIN: baculoviral IAP repeat-containing protein 3-like [K16060]
* birc7 (111976468): baculoviral IAP repeat-containing protein 7 isoform X1 [K16061]
* 112069995: E3 SUMO-protein ligase PIAS2-like [K16063; EC 2.3.2.-]
* 112069997: E3 SUMO-protein ligase PIAS2-like [K16063; EC 2.3.2.-]
* pias4b (111956366): E3 SUMO-protein ligase PIAS4-like isoform X1 [K16065; EC 2.3.2.27]
* 111972100: E3 SUMO-protein ligase PIAS4 isoform X1 [K16065; EC 2.3.2.27]
* pias4a (111975762): E3 SUMO-protein ligase PIAS4 isoform X1 [K16065; EC 2.3.2.27]
* 111955078: ubiquitin-conjugating enzyme E2 E1 [K20217; EC 2.3.2.23]
* 111955079: ubiquitin-conjugating enzyme E2 E2 [K20217; EC 2.3.2.23]
* 111955896: ubiquitin-conjugating enzyme E2 E2-like isoform X1 [K20217; EC 2.3.2.23]
* 111956086: ubiquitin-conjugating enzyme E2 E1-like [K20217; EC 2.3.2.23]
* ube2e2 (111958832): ubiquitin-conjugating enzyme E2 E2 [K20217; EC 2.3.2.23]
* 111958833: ubiquitin-conjugating enzyme E2 E1 isoform X1 [K20217; EC 2.3.2.23]
* 111958845: ubiquitin-conjugating enzyme E2 E2 [K20217; EC 2.3.2.23]
* 111977654: ubiquitin-conjugating enzyme E2 E3 [K20217; EC 2.3.2.23]
* 112071988: ubiquitin-conjugating enzyme E2 E3 [K20217; EC 2.3.2.23]
* cblb (111950986): E3 ubiquitin-protein ligase CBL-B [K22517; EC 2.3.2.27]
* 112081001: E3 ubiquitin-protein ligase CBL-like [K22518; EC 2.3.2.27]
* anapc15 (112071322): anaphase-promoting complex subunit 15 [K25228]
* 112077198: anaphase-promoting complex subunit 15 [K25228]
* anapc16 (112075465): anaphase-promoting complex subunit 16 [K25229]

This pathway is Ubiquitin mediated proteolysis - Salvelinus sp. IW2-2015 (Arctic char).
KEGG pathway salp04120
Class: Genetic Information Processing > Folding, sorting and degradation
